Organism: Homo sapiens
Evidence: text mining, prediction, high-throughput screens or automatic expansion of pathway diagrams; not curated as such by hand

Text-mined or predicted regulation:
Transcription factors without a cited paper, each regulates transcription of [this gene product]: ETS1, FOS [PAZAR, DoRothEA confidence D]; SPI1 [ARACNe-GTEx, PAZAR, DoRothEA confidence D]

Target: SIGLEC9
Identifier: Q9Y336
Protein name: Sialic acid-binding Ig-like lectin 9